# Ubiquinone and other terpenoid-quinone biosynthesis - Stenotrophomonas lactitubi
KEGG pathway slab00130
Organism: Stenotrophomonas lactitubi (Prokaryotes > Bacteria > other Gammaproteobacteria > Stenotrophomonas)
Derived from the reference map by orthology, which does not show that the pathway is active here.
Only part of this genome's gene assignments is listed here.
Class: Metabolism > Metabolism of cofactors and vitamins

[Ubiquinone biosynthesis, prokaryotes, chorismate (+ polyprenyl-PP) => ubiquinol (module M00117, partly present)]
Step 1: Chorismate <=> 4-Hydroxybenzoate. Reaction R01302.
Step 2: 4-Hydroxybenzoate + all-trans-Polyprenyl diphosphate => 4-Hydroxy-3-polyprenylbenzoate. all-trans-Polyprenyl diphosphate + 4-Hydroxybenzoate <=> 4-Hydroxy-3-polyprenylbenzoate + Diphosphate (R05000, EC 2.5.1.39). Catalysed by 4-hydroxybenzoate polyprenyltransferase: ubiA (AB9L18_00995).
Step 3: 4-Hydroxy-3-polyprenylbenzoate => 2-Polyprenylphenol. Reaction R04985.
Step 4: 2-Polyprenylphenol => 2-Polyprenyl-6-hydroxyphenol. Reaction R08768.
Step 5: 2-Polyprenyl-6-hydroxyphenol => 2-Polyprenyl-6-methoxyphenol. 2-Polyprenyl-6-hydroxyphenol + S-Adenosyl-L-methionine <=> 2-Polyprenyl-6-methoxyphenol + S-Adenosyl-L-homocysteine (R08769, EC 2.1.1.222). Catalysed by 2-polyprenyl-6-hydroxyphenyl methylase / 3-demethylubiquinone-9 3-methyltransferase: ubiG (AB9L18_06750).
Step 6: 2-Polyprenyl-6-methoxyphenol => 2-Methoxy-6-all-trans-polyprenyl-1,4-benzoquinol. 2-Polyprenyl-6-methoxyphenol + Oxygen <=> 2-Methoxy-6-all-trans-polyprenyl-1,4-benzoquinol + H2O (R12658, EC 1.14.13.-). Catalysed by 2-octaprenyl-6-methoxyphenol hydroxylase: ubiH (AB9L18_16825).
Step 7: 2-Methoxy-6-all-trans-polyprenyl-1,4-benzoquinol => 5-Methoxy-2-methyl-3-(all-trans-polyprenyl)benzene-1,4-diol. S-Adenosyl-L-methionine + 2-Methoxy-6-all-trans-polyprenyl-1,4-benzoquinol <=> S-Adenosyl-L-homocysteine + 5-Methoxy-2-methyl-3-(all-trans-polyprenyl)benzene-1,4-diol (R09737, EC 2.1.1.201). Catalysed by demethylmenaquinone methyltransferase / 2-methoxy-6-polyprenyl-1,4-benzoquinol methylase: ubiE (AB9L18_02965).
Step 8: 5-Methoxy-2-methyl-3-(all-trans-polyprenyl)benzene-1,4-diol => 3-Demethylubiquinol. Reaction R12067.
Step 9: 3-Demethylubiquinol => Ubiquinol. S-Adenosyl-L-methionine + 3-Demethylubiquinol <=> S-Adenosyl-L-homocysteine + Ubiquinol (R12657, EC 2.1.1.64). Catalysed by 2-polyprenyl-6-hydroxyphenyl methylase / 3-demethylubiquinone-9 3-methyltransferase: ubiG.

[Further reactions]
- 1,4-Dihydroxy-2-naphthoyl-CoA => 1,4-Dihydroxy-2-naphthoate. 1,4-Dihydroxy-2-naphthoyl-CoA + H2O <=> 1,4-Dihydroxy-2-naphthoate + CoA (R07262, EC 3.1.2.28). Catalysed by 1,4-dihydroxy-2-naphthoyl-CoA hydrolase: AB9L18_19885.
- Demethylmenaquinol => Menaquinol. Demethylmenaquinol + S-Adenosyl-L-methionine <=> Menaquinol + S-Adenosyl-L-homocysteine (R09736, EC 2.1.1.163). Catalysed by demethylmenaquinone methyltransferase / 2-methoxy-6-polyprenyl-1,4-benzoquinol methylase: ubiE.
- Phylloquinone => Phylloquinol. Phylloquinone + NADH + H+ <=> Phylloquinol + NAD+ (R03816, EC 1.6.5.2). Catalysed by NAD(P)H dehydrogenase (quinone): wrbA (AB9L18_16640).
- Menaquinone => Menaquinol. Menaquinone + H+ + NADH <=> Menaquinol + NAD+ (R02964, EC 1.6.5.2). Catalysed by NAD(P)H dehydrogenase (quinone): wrbA.
- 2-Polyprenyl-6-methoxyphenol + Oxygen <=> 2-Polyprenyl-6-methoxy-1,4-benzoquinone + H2O (R08773, EC 1.14.13.-). Catalysed by 2-octaprenyl-6-methoxyphenol hydroxylase: ubiH.
- 2-Polyprenyl-6-methoxy-1,4-benzoquinone + S-Adenosyl-L-methionine <=> 2-Polyprenyl-3-methyl-6-methoxy-1,4-benzoquinone + S-Adenosyl-L-homocysteine (R08774). Catalysed by demethylmenaquinone methyltransferase / 2-methoxy-6-polyprenyl-1,4-benzoquinol methylase: ubiE.
